NAD(+) biosynthesis in Acrocephalus arundinaceus

Class: Cofactor biosynthesis. Proteins placed by automatic annotation (unreviewed entries).

Sub-pathway: nicotinamide D-ribonucleotide from 5-phospho-alpha-D-ribose 1-diphosphate and nicotinamide
Step 1 of 1: nicotinamide phosphoribosyltransferase (EC 2.4.2.12). Genes: Nampt (ACRARU_R08844, A0A7K7P0H2)
  beta-nicotinamide D-ribonucleotide + diphosphate = 5-phospho-alpha-D-ribose 1-diphosphate + nicotinamide + H(+) [RHEA:16149]

Sub-pathway: nicotinate D-ribonucleotide from nicotinate
Step 1 of 1: nicotinate phosphoribosyltransferase (EC 6.3.4.21). Genes: Naprt (ACRARU_R04459, A0A7K7PU53)
  5-phospho-alpha-D-ribose 1-diphosphate + nicotinate + ATP + H2O = nicotinate beta-D-ribonucleotide + ADP + phosphate + diphosphate [RHEA:36163]

Sub-pathway: deamido-NAD(+) from nicotinate D-ribonucleotide
Step 1 of 1: nicotinate-nucleotide adenylyltransferase (EC 2.7.7.18); nicotinamide-nucleotide adenylyltransferase (EC 2.7.7.1). Genes: Nmnat1 (ACRARU_R03346, A0A7K7PC22), Nmnat2 (ACRARU_R00861, A0A7K7PJB4)
  nicotinate beta-D-ribonucleotide + ATP + H(+) = deamido-NAD(+) + diphosphate [RHEA:22860]
  beta-nicotinamide D-ribonucleotide + ATP + H(+) = diphosphate + NAD(+) [RHEA:21360]

Not placed at a step:
Other members. Genes: Nadsyn1 (ACRARU_R05723, A0A7K7PS64)
